# TTPA
Organism: Homo sapiens
Evidence: text mining, prediction, high-throughput screens or automatic expansion of pathway diagrams; not curated as such by hand
Identifier: P49638
Protein name: Alpha-tocopherol transfer protein

Text-mined or predicted regulation:
NR1H3 (Oxysterols receptor LXR-alpha) induces transcription of TTPA [ExTRI; PMID 24231105]
Transcription factors without a cited paper, each regulates transcription of TTPA: CTCF, FOXA1, HNF4A [PAZAR, DoRothEA confidence D]; PRDM14 [HOCOMOCO, PAZAR, DoRothEA confidence C]